Cellular respiration > oxidative phosphorylation > NADH dehydrogenase complex > non-core modules > alpha subcomplex > component NDUFA2
Eucalyptus grandis, MapMan bin assignment (PLAZA 5.0)

Identifier: 2.4.1.4.1.2
Parent bin: Cellular respiration > oxidative phosphorylation > NADH dehydrogenase complex > non-core modules > alpha subcomplex

Genes assigned to this bin (1):
- LOC104433603 (NADH dehydrogenase [ubiquinone] 1 alpha subcomplex subunit 2)
